Organism: Sulfurospirillum barnesii SES-3. Proteins placed by automatic annotation (unreviewed entries).

Other members. Genes: efp (Sulba_0678, I3XVL1)

Pathway: polypeptide chain elongation (protein biosynthesis) in Sulfurospirillum barnesii SES-3.
